GDP-alpha-D-mannose biosynthesis in Ampelomyces quisqualis

Class: Nucleotide-sugar biosynthesis. Proteins placed by automatic annotation (unreviewed entries).

Sub-pathway: alpha-D-mannose 1-phosphate from D-fructose 6-phosphate
Step 1 of 2: mannose-6-phosphate isomerase (EC 5.3.1.8). Genes: BDU57DRAFT_517702 (A0A6A5QQN8), BDU57DRAFT_195920 (A0A6A5QU75)
  D-mannose 6-phosphate = D-fructose 6-phosphate [RHEA:12356]
Step 2 of 2: phosphomannomutase (EC 5.4.2.8). Genes: BDU57DRAFT_453813 (A0A6A5QHZ7)
  alpha-D-mannose 1-phosphate = D-mannose 6-phosphate [RHEA:11140]

Sub-pathway: GDP-alpha-D-mannose from alpha-D-mannose 1-phosphate (GTP route)
Step 1 of 1: mannose-1-phosphate guanylyltransferase (EC 2.7.7.13). Genes: BDU57DRAFT_461493 (A0A6A5Q8Y5)
  alpha-D-mannose 1-phosphate + GTP + H(+) = GDP-alpha-D-mannose + diphosphate [RHEA:15229]
